# Inositol phosphate metabolism - Bacillus weihaiensis
KEGG pathway bwh00562
Organism: Bacillus weihaiensis (Prokaryotes > Bacteria > Bacilli > Bacillus)
The steps and any description are KEGG's general ones. This genome's genes are matched to them by orthology.
Class: Metabolism > Carbohydrate metabolism

[Reactions]
- 1D-myo-Inositol 3-phosphate => myo-Inositol. 1D-myo-Inositol 3-phosphate + H2O <=> myo-Inositol + Orthophosphate (R01187, EC 3.1.3.25). Catalysed by myo-inositol-1(or 4)-monophosphatase: A9C19_01400, A9C19_11920.
- Inositol 1-phosphate => myo-Inositol. Inositol 1-phosphate + H2O <=> myo-Inositol + Orthophosphate (R01185, EC 3.1.3.25). Catalysed by myo-inositol-1(or 4)-monophosphatase: A9C19_01400, A9C19_11920.
- myo-Inositol <=> 2,4,6/3,5-Pentahydroxycyclohexanone. myo-Inositol + NAD+ <=> 2,4,6/3,5-Pentahydroxycyclohexanone + NADH + H+ (R01183, EC 1.1.1.18). Catalysed by myo-inositol 2-dehydrogenase / D-chiro-inositol 1-dehydrogenase: A9C19_14325.
- 3-Oxopropanoate => Acetyl-CoA. 3-Oxopropanoate + CoA + NAD+ <=> Acetyl-CoA + CO2 + NADH + H+ (R00705, EC 1.2.1.18, 1.2.1.27). Catalysed by malonate-semialdehyde dehydrogenase (acetylating) / methylmalonate-semialdehyde dehydrogenase: A9C19_17100.
- 3-Oxopropanoate => Acetyl-CoA. 3-Oxopropanoate + CoA + NADP+ <=> Acetyl-CoA + CO2 + NADPH + H+ (R00706, EC 1.2.1.18). Catalysed by malonate-semialdehyde dehydrogenase (acetylating) / methylmalonate-semialdehyde dehydrogenase: A9C19_17100.
- Glycerone phosphate => D-Glyceraldehyde 3-phosphate. D-Glyceraldehyde 3-phosphate <=> Glycerone phosphate (R01015, EC 5.3.1.1). Catalysed by triosephosphate isomerase (TIM): A9C19_02240.
- myo-Inositol 4-phosphate => myo-Inositol. myo-Inositol 4-phosphate + H2O <=> myo-Inositol + Orthophosphate (R01186, EC 3.1.3.25). Catalysed by myo-inositol-1(or 4)-monophosphatase: A9C19_01400, A9C19_11920.
- 1D-chiro-Inositol <=> 1-Keto-D-chiro-inositol. 1D-chiro-Inositol + NAD+ <=> 1-Keto-D-chiro-inositol + NADH + H+ (R09951, EC 1.1.1.369). Catalysed by myo-inositol 2-dehydrogenase / D-chiro-inositol 1-dehydrogenase: A9C19_14325.
- scyllo-Inositol <=> 2,4,6/3,5-Pentahydroxycyclohexanone. scyllo-Inositol + NADP+ <=> 2,4,6/3,5-Pentahydroxycyclohexanone + NADPH + H+ (R09954, EC 1.1.1.-). Catalysed by scyllo-inositol 2-dehydrogenase (NADP+): A9C19_15970.
